Pathway: Peroxisome - Gloeophyllum trabeum
KEGG pathway gtr04146
Organism: Gloeophyllum trabeum (Eukaryotes > Fungi > Basidiomycetes > Agaricomycetes)
The steps and any description are KEGG's general ones. This genome's genes are matched to them by orthology.
Class: Cellular Processes > Transport and catabolism

Peroxisomes are essential organelles that play a key role in redox signalling and lipid homeostasis. They contribute to many crucial metabolic processes such as fatty acid oxidation, biosynthesis of ether lipids and free radical detoxification. The biogenesis of peroxisomes starts with the early peroxins PEX3, PEX16 and PEX19 and proceeds via several steps. The import of membrane proteins into peroxisomes needs PEX19 for recognition, targeting and insertion via docking at PEX3. Matrix proteins in the cytosol are recognized by peroxisomal targeting signals (PTS) and transported to the docking complex at the peroxisomal membrane. Peroxisomes' deficiencies lead to severe and often fatal inherited peroxisomal disorders (PD). PDs are usually classified in two groups. The first group is disorders of peroxisome biogenesis which include Zellweger syndrome, and the second group is single peroxisomal enzyme deficiencies.

## Interactions and regulation (reference wiring, genes placed by orthology)
* GLOTRDRAFT_116123 [PEX1] is linked to GLOTRDRAFT_11691 [PEX6] (relation type not given).
* GLOTRDRAFT_59395 [PEX7] is linked to GLOTRDRAFT_115226 [PEX5]/GLOTRDRAFT_16305 [PEX5] (relation type not given).
* GLOTRDRAFT_115226 [PEX5]/GLOTRDRAFT_16305 [PEX5] is linked to GLOTRDRAFT_113297 [PEX14] (relation type not given).
* GLOTRDRAFT_97954 [PEX13] is linked to GLOTRDRAFT_113297 [PEX14] (relation type not given).

## Genes
* GLOTRDRAFT_135318: peroxisome membrane protein [K13335]
* GLOTRDRAFT_66517: Peroxin-3 [K13336]
* GLOTRDRAFT_48572: Pex19 protein [K13337]
* GLOTRDRAFT_116123: AAA-domain-containing protein [K13338; EC 3.6.4.-]
* GLOTRDRAFT_11691: hypothetical protein [K13339; EC 3.6.4.-]
* GLOTRDRAFT_59395: WD40 repeat-like protein [K13341]
* GLOTRDRAFT_115226: TPR-like protein [K13342]
* GLOTRDRAFT_16305: hypothetical protein [K13342]
* GLOTRDRAFT_113297: hypothetical protein [K13343]
* GLOTRDRAFT_97954: hypothetical protein [K13344]
* GLOTRDRAFT_102715: hypothetical protein [K13346; EC 2.3.2.27]
* GLOTRDRAFT_70822: hypothetical protein [K06664; EC 2.3.2.27, 2.3.2.36]
* GLOTRDRAFT_68255: hypothetical protein [K13347]
* GLOTRDRAFT_135830: hypothetical protein [K13348]
* GLOTRDRAFT_68985: hypothetical protein [K13348]
* GLOTRDRAFT_124692: hypothetical protein [K13350]
* GLOTRDRAFT_53092: peroxisomal biogenesis factor 11 [K13352]
* GLOTRDRAFT_125523: mitochondrial carrier [K13354]
* GLOTRDRAFT_138911: mitochondrial carrier [K13354]
* GLOTRDRAFT_64524: mitochondrial carrier [K13354]
* GLOTRDRAFT_77893: CoA-transferase family III [K01796; EC 5.1.99.4]
* GLOTRDRAFT_39102: acyl-CoA dehydrogenase NM domain-like protein [K00232; EC 1.3.3.6]
* GLOTRDRAFT_76220: peroxisomal oxidase [K00232; EC 1.3.3.6]
* GLOTRDRAFT_69476: thiolase-like protein [K08764; EC 2.3.1.176]
* GLOTRDRAFT_102492: 40S ribosomal protein S3 [K07513; EC 2.3.1.16]
* GLOTRDRAFT_108985: 3-ketoacyl-CoA thiolase [K07513; EC 2.3.1.16]
* GLOTRDRAFT_115882: acetyl-CoA acetyl transferase [K07513; EC 2.3.1.16]
* GLOTRDRAFT_69683: NAD P-binding protein [K13237; EC 1.3.1.124]
* GLOTRDRAFT_102948: ClpP/crotonase [K12663; EC 5.3.3.21]
* GLOTRDRAFT_69268: hypothetical protein [K15628; EC 7.6.2.4]
* GLOTRDRAFT_78457: hypothetical protein [K15628; EC 7.6.2.4]
* GLOTRDRAFT_108557: acetyl-CoA synthetase-like protein [K01897; EC 6.2.1.3]
* GLOTRDRAFT_137130: hypothetical protein [K01897; EC 6.2.1.3]
* GLOTRDRAFT_57344: acetyl-CoA synthetase-like protein [K01897; EC 6.2.1.3]
* GLOTRDRAFT_60817: long-chain-fatty-acid-CoA-ligase [K01897; EC 6.2.1.3]
* GLOTRDRAFT_104088: ClpP/crotonase [K13239; EC 5.3.3.8]
* GLOTRDRAFT_127516: hypothetical protein [K03426; EC 3.6.1.22]
* GLOTRDRAFT_117836: acyltransferase ChoActase/COT/CPT [K00624; EC 2.3.1.7]
* GLOTRDRAFT_139636: acyltransferase ChoActase/COT/CPT [K00624; EC 2.3.1.7]
* GLOTRDRAFT_40588: acyltransferase ChoActase/COT/CPT [K00624; EC 2.3.1.7]
* GLOTRDRAFT_43151: acyltransferase ChoActase/COT/CPT [K00624; EC 2.3.1.7]
* GLOTRDRAFT_59622: PLP-dependent transferase [K00830; EC 2.6.1.44, 2.6.1.45, 2.6.1.51]
* GLOTRDRAFT_122190: D-aspartate oxidase [K00273; EC 1.4.3.3]
* GLOTRDRAFT_140139: nucleotide-binding domain-containing protein [K00273; EC 1.4.3.3]
* GLOTRDRAFT_67555: FAD dependent oxidoreductase [K00273; EC 1.4.3.3]
* GLOTRDRAFT_132578: isocitrate dehydrogenase NADP-dependent [K00031; EC 1.1.1.42]
* GLOTRDRAFT_105977: FAD dependent oxidoreductase [K00306; EC 1.5.3.1, 1.5.3.7]
* GLOTRDRAFT_42078: FAD dependent oxidoreductase [K00306; EC 1.5.3.1, 1.5.3.7]
* GLOTRDRAFT_67759: DAO-domain-containing protein [K00306; EC 1.5.3.1, 1.5.3.7]
* GLOTRDRAFT_65568: aldolase [K01640; EC 4.1.3.4]
* GLOTRDRAFT_107494: catalase [K03781; EC 1.11.1.6]
* GLOTRDRAFT_44531: catalase [K03781; EC 1.11.1.6]
* GLOTRDRAFT_65735: catalase [K03781; EC 1.11.1.6]
* GLOTRDRAFT_69102: catalase [K03781; EC 1.11.1.6]
* GLOTRDRAFT_139037: hypothetical protein [K04565; EC 1.15.1.1]
* GLOTRDRAFT_114188: hypothetical protein [K04564; EC 1.15.1.1]
* GLOTRDRAFT_66851: manganese superoxide dismutase [K04564; EC 1.15.1.1]
* GLOTRDRAFT_82498: superoxide dismutase mitochondrial [K04564; EC 1.15.1.1]
* GLOTRDRAFT_45684: hypothetical protein [K08726; EC 3.3.2.10, 3.1.3.76]
* GLOTRDRAFT_68350: epoxide hydrolase [K08726; EC 3.3.2.10, 3.1.3.76]
